Valine, leucine and isoleucine degradation in Pseudolactococcus plantarum NBRC 100936
Subsystem of 1348632.3 (emmamglass/ProbioticsAndWomensHealth), a genome-scale metabolic model of Pseudolactococcus plantarum NBRC 100936. It holds 11 reactions and 4 genes.
The model file names no subsystems; reactions are grouped by the subsystem or pathway that their identifiers have in BiGG, VMH, KEGG or MetaCyc, so a group may be only a fragment of its pathway.
Gene identifiers with a prefix, such as lpk:LACPI_1202, appear to be sequence matches in KEGG and can belong to other species.

reaction | equation | compartment | EC | gene rule | PMID
Valine Transaminase | 2-Oxoglutarate + L-Valine <=> L-Glutamate + 3-Methyl-2-oxobutanoate | cytosol | 2.6.1.42, 2.6.1.6 | lpk:LACPI_1202 | -
Isoleucine Transaminase | L-Isoleucine + 2-Oxoglutarate <=> 3MOP + L-Glutamate | cytosol | 2.6.1.42 | lpk:LACPI_1202 | -
BRANCHED-CHAINAMINOTRANSFERLEU-RXN | L-Leucine + 2-Oxoglutarate <=> 4MOP + L-Glutamate | cytosol | 2.6.1.42, 2.6.1.6, 2.6.1.67 | lpk:LACPI_1202 | -
3-methyl-2-oxobutanoate dehydrogenase, 4-Methyl-2-oxopentanoate transforming | TPP + H+ + 4MOP <=> 3-Methyl-1-hydroxybutyl-TPP + CO2 | cytosol | 1.2.4.4 | sta:STHERM_c19760 | -
3-methyl-2-oxobutanoate dehydrogenase, 3-Methyl-2-oxopentanoate transforming | TPP + H+ + 3MOP <=> 2-Methyl-1-hydroxybutyl-TPP + CO2 | cytosol | 1.2.4.4 | sta:STHERM_c19760 | -
3-methyl-2-oxobutanoate dehydrogenase | TPP + H+ + 3-Methyl-2-oxobutanoate <=> CO2 + 2-Methyl-1-hydroxypropyl-TPP | cytosol | 1.2.4.4 | sta:STHERM_c19760 | -
3-methyl-2-oxobutanoate dehydrogenase, 2-Methyl-1-hydroxypropyl-ThPP transforming | 2-Methyl-1-hydroxypropyl-TPP + Lipoamide <=> TPP + S-(2-Methylpropionyl)-dihydrolipoamide | cytosol | 1.2.4.4 | sta:STHERM_c19760 | -
(S)-3-Hydroxyisobutyryl-CoA hydro-lyase | Methacrylyl-CoA + H2O <=> (S)-3-Hydroxyisobutyryl-CoA | cytosol | 4.2.1.17 | dex:HWD60_13890 | -
Enoyl-Coa Hydratase, 3-Hydroxyisovaleryl-Coa Forming | Dimethylacryloyl-CoA + H2O <=> 3-Hydroxyisovaleryl-CoA | cytosol | 4.2.1.17 | dex:HWD60_13890 | -
Unsaturated Acyl-Coa Hydratase | 2-methyl-3-hydroxy-butyryl-CoA <=> Tiglyl-CoA + H2O | cytosol | 4.2.1.17 | dex:HWD60_13890 | -
3-Hydroxy-2-methylpropanoate:NAD+ oxidoreductase | (2R)-3-hydroxy-2-methylpropanoate + NAD <=> (2S)-2-methyl-3-oxopropanoate + NADH + H+ | cytosol | 1.1.1.31, 1.1.1.35 | lpk:LACPI_1218 | -